MapMan bin: RNA processing > organelle machinery > RNA modification > C-to-U RNA editing > PPR-type RNA editing factor activities > RNA editing factor (MEF8-group)
Species: Asparagus officinalis
Database: MapMan bin assignment (PLAZA 5.0)
Identifier: 16.11.3.3.4.6
Parent bin: RNA processing > organelle machinery > RNA modification > C-to-U RNA editing > PPR-type RNA editing factor activities

Genes assigned to this bin (2):
- evm.TU.AsparagusV1_01.833.V1.1
- evm.TU.AsparagusV1_03.113.V1.1
